7,8-dihydroneopterin triphosphate biosynthesis in Vibrio pectenicida

Class: Cofactor biosynthesis. Proteins placed by automatic annotation (unreviewed entries).

Sub-pathway: 7,8-dihydroneopterin triphosphate from GTP
Step 1 of 1: GTP cyclohydrolase I (EC 3.5.4.16). Genes: folE (EJA03_04070, A0A3R9FQY9), folE (EJA03_19170, A0A427TVW1)
  GTP + H2O = 7,8-dihydroneopterin 3'-triphosphate + formate + H(+) [RHEA:17473]
